EMBL GEMs Rhodospirillum centenum SW SW ATCC 51521: Threonine and Lysine Metabolism
Organism: Rhodospirillum centenum SW SW ATCC 51521
13 reactions and 18 genes.
The model file names no subsystems; reactions are grouped by the subsystem or pathway that their identifiers have in BiGG, VMH, KEGG or MetaCyc, so a group may be only a fragment of its pathway.

- L-Aspartate + ATP <=> 4-Phospho-L-aspartate + ADP in the cytosol. Aspartate kinase (EC 2.7.2.4), encoded by WP_012567802.1.
- L-Aspartate 4-semialdehyde + Nicotinamide adenine dinucleotide phosphate + Phosphate <=> 4-Phospho-L-aspartate + H+ + Nicotinamide adenine dinucleotide phosphate - reduced in the cytosol. Aspartate-semialdehyde dehydrogenase (EC 1.2.1.11), encoded by WP_012569048.1.
- L-Allo-threonine + Nicotinamide adenine dinucleotide phosphate <=> L-2-Amino-3-oxobutanoate + H+ + Nicotinamide adenine dinucleotide phosphate - reduced in the cytosol. L-allo-threonine dehydrogenase (EC 1.1.1.381), encoded by WP_012565379.1 or WP_012566906.1.
- L-Homoserine + Nicotinamide adenine dinucleotide phosphate <=> L-Aspartate 4-semialdehyde + H+ + Nicotinamide adenine dinucleotide phosphate - reduced in the cytosol. Homoserine dehydrogenase (NADPH) (EC 1.1.1.3), encoded by WP_012566497.1.
- L-Aspartate 4-semialdehyde + Pyruvate => 2,3-Dihydrodipicolinate + H+ + 2 H2O in the cytosol. Dihydrodipicolinate synthase, encoded by WP_012566696.1.
- 2,3-Dihydrodipicolinate + H+ + Nicotinamide adenine dinucleotide phosphate - reduced => Nicotinamide adenine dinucleotide phosphate + 2,3,4,5-Tetrahydrodipicolinate in the cytosol. Dihydrodipicolinate reductase (NADPH) (EC 1.3.1.26), encoded by WP_012568305.1.
- H2O + Succinyl-CoA + 2,3,4,5-Tetrahydrodipicolinate => Coenzyme A + N-Succinyl-2-L-amino-6-oxoheptanedioate in the cytosol. Tetrahydrodipicolinate succinylase (EC 2.3.1.117), encoded by WP_012567464.1 or WP_083759243.1.
- 2-Oxoglutarate + N-Succinyl-LL-2,6-diaminoheptanedioate <=> L-Glutamate + N-Succinyl-2-L-amino-6-oxoheptanedioate in the cytosol. Succinyldiaminopimelate transaminase (EC 2.6.1.17), encoded by WP_012567641.1 or WP_012567937.1 or WP_012568785.1.
- ATP + L-Homoserine => ADP + H+ + O-Phospho-L-homoserine in the cytosol. Homoserine kinase (EC 2.7.1.39), encoded by WP_041786842.1.
- H2O + O-Phospho-L-homoserine => Phosphate + L-Threonine in the cytosol. Threonine synthase (EC 4.2.3.1), encoded by WP_012568767.1.
- H2O + N-Succinyl-LL-2,6-diaminoheptanedioate => LL-2,6-Diaminoheptanedioate + Succinate in the cytosol. Succinyl-diaminopimelate desuccinylase (EC 3.5.1.18), encoded by WP_012567465.1.
- LL-2,6-Diaminoheptanedioate <=> Meso-2,6-Diaminoheptanedioate in the cytosol. Diaminopimelate epimerase (EC 5.1.1.7), encoded by WP_012567369.1.
- Meso-2,6-Diaminoheptanedioate + H+ => CO2 + L-Lysine in the cytosol. Diaminopimelate decarboxylase (EC 4.1.1.20), encoded by WP_012566228.1 or WP_012569212.1.